thiamine salvage III

Organism: Beta vulgaris subsp. vulgaris
Source: SugarbeetCyc enzyme list, placed on PMN pathways by enzyme name (computationally predicted pathway/genome database)

Identifier: PWY-6898
Synonyms: thiamin salvage III
Pathway class: Thiamine Diphosphate Salvage
Evidence in the reference record: computational

Reaction steps:
1. thiamine + ATP => H+ + thiamine diphosphate + AMP (EC 2.7.6.2; THIAMIN-PYROPHOSPHOKINASE-RXN)
   enzyme: thiamine pyrophosphokinase, encoded by BV8_195750_AHXS, BV2_037030_KSTC

Genes (2): BV8_195750_AHXS, BV2_037030_KSTC
